Organism: Actinotalea ferrariae CF5-4. Proteins placed by automatic annotation (unreviewed entries).

Sub-pathway: L-seryl-tRNA(Sec) from L-serine and tRNA(Sec)
Step 1 of 1: serine--tRNA ligase (EC 6.1.1.11). Genes: serS (N866_02480, A0A021VPX6)
  tRNA(Sec) + L-serine + ATP = L-seryl-tRNA(Sec) + AMP + diphosphate + H(+) [RHEA:42580]
  tRNA(Ser) + L-serine + ATP = L-seryl-tRNA(Ser) + AMP + diphosphate + H(+) [RHEA:12292]

Pathway: selenocysteinyl-tRNA(Sec) biosynthesis (aminoacyl-trna biosynthesis) in Actinotalea ferrariae CF5-4.
